A KEGG organism pathway
Organism: Sphingomonas taxi (Prokaryotes > Bacteria > Alphaproteobacteria > Sphingomonas)
Derived from the reference map by orthology, which does not show that the pathway is active here.

[Reactions]
Acetyl-CoA <=> Acetoacetyl-CoA. 2 Acetyl-CoA <=> CoA + Acetoacetyl-CoA (R00238, EC 2.3.1.9). Catalysed by acetyl-CoA C-acetyltransferase: MC45_06975, MC45_10320, MC45_16575.
Acetoacetate <=> (R)-3-Hydroxybutanoate. (R)-3-Hydroxybutanoate + NAD+ <=> Acetoacetate + NADH + H+ (R01361, EC 1.1.1.30). Catalysed by 3-hydroxybutyrate dehydrogenase: MC45_06730.
Succinate semialdehyde => Succinate. Succinate semialdehyde + NAD+ + H2O <=> Succinate + NADH + H+ (R00713, EC 1.2.1.16). Catalysed by succinate-semialdehyde dehydrogenase / glutarate-semialdehyde dehydrogenase: MC45_06060.
Succinate semialdehyde => Succinate. Succinate semialdehyde + NADP+ + H2O <=> Succinate + NADPH + H+ (R00714, EC 1.2.1.16, 1.2.1.79). Catalysed by succinate-semialdehyde dehydrogenase / glutarate-semialdehyde dehydrogenase: MC45_06060.
Acetoacetate <=> Acetoacetyl-CoA. Succinyl-CoA + Acetoacetate <=> Succinate + Acetoacetyl-CoA (R00410, EC 2.8.3.5). Catalysed by 3-oxoacid CoA-transferase: MC45_16510; 3-oxoacid CoA-transferase subunit A: MC45_10645; 3-oxoacid CoA-transferase subunit B: MC45_10630.
Succinate <=> Fumarate. Quinone + Succinate <=> Hydroquinone + Fumarate (R02164, EC 1.3.5.1). Catalysed by succinate dehydrogenase flavoprotein subunit: MC45_11010; succinate dehydrogenase iron-sulfur subunit: MC45_03545; succinate dehydrogenase cytochrome b subunit: MC45_11020; succinate dehydrogenase membrane anchor subunit: MC45_11015.
Pyruvate => (S)-2-Acetolactate. (S)-2-Acetolactate + CO2 <=> 2 Pyruvate (R00226, EC 2.2.1.6). Catalysed by acetolactate synthase I/II/III large subunit: MC45_05695, MC45_08630; acetolactate synthase I/III small subunit: MC45_08635.
Crotonoyl-CoA <=> (S)-3-Hydroxybutanoyl-CoA. (S)-3-Hydroxybutanoyl-CoA <=> Crotonoyl-CoA + H2O (R03026, EC 4.2.1.17). Catalysed by enoyl-CoA hydratase: MC45_09770.
(S)-3-Hydroxybutanoyl-CoA <=> Acetoacetyl-CoA. (S)-3-Hydroxybutanoyl-CoA + NAD+ <=> Acetoacetyl-CoA + NADH + H+ (R01975, EC 1.1.1.35). Catalysed by 3-hydroxyacyl-CoA dehydrogenase: MC45_00690, MC45_05165.
(S)-3-Hydroxybutanoyl-CoA <=> Acetoacetyl-CoA. (S)-3-Hydroxybutanoyl-CoA + NADP+ <=> Acetoacetyl-CoA + NADPH + H+ (R01976, EC 1.1.1.157). Catalysed by 3-hydroxybutyryl-CoA dehydrogenase: MC45_13980.
(R)-3-Hydroxybutanoyl-CoA <=> Acetoacetyl-CoA. (R)-3-Hydroxybutanoyl-CoA + NADP+ <=> Acetoacetyl-CoA + NADPH + H+ (R01977, EC 1.1.1.36). Catalysed by acetoacetyl-CoA reductase: MC45_13895.
(R)-3-Hydroxybutanoyl-CoA <=> Poly-beta-hydroxybutyrate. n (R)-3-Hydroxybutanoyl-CoA <=> Poly-beta-hydroxybutyrate + n CoA (R04254, EC 2.3.1.304). Catalysed by poly[(R)-3-hydroxyalkanoate] polymerase subunit PhaC: MC45_10315, MC45_13830.
Poly-beta-hydroxybutyrate <=> (R)-3-((R)-3-Hydroxybutanoyloxy)butanoate. Poly-beta-hydroxybutyrate + H2O <=> Poly[(R)-3-hydroxybutanoate]x + (R)-3-((R)-3-Hydroxybutanoyloxy)butanoate (R05118, EC 3.1.1.75). Catalysed by poly(3-hydroxybutyrate) depolymerase: MC45_06880.
Maleic acid <=> Fumarate (R01087, EC 5.2.1.1). Catalysed by maleate isomerase: MC45_16570.

[Compounds on the reference map, across all species]
Pyruvate; Acetyl-CoA; L-Glutamate; 2-Oxoglutarate; Succinate; Succinyl-CoA; Fumarate; Methanol; Butanoyl-CoA; Acetoacetate; Acetone; Succinate semialdehyde; Butanoic acid; Acetoacetyl-CoA; 4-Aminobutanoate; (S)-3-Hydroxy-3-methylglutaryl-CoA; (R)-Malate; Diacetyl; (R)-Acetoin; Crotonoyl-CoA; 4-Hydroxybutanoic acid; (R)-3-Hydroxybutanoate; (S)-3-Hydroxybutanoyl-CoA; Maleic acid; Butanal; (S)-Acetoin; Propan-2-ol; Vinylacetyl-CoA; Glutaconyl-1-CoA; Butanoylphosphate; 2-Hydroxyglutarate; (R,R)-Butane-2,3-diol; (S,S)-Butane-2,3-diol; 2-Hydroxyglutaryl-CoA; (R)-3-Hydroxybutanoyl-CoA; (R)-3-((R)-3-Hydroxybutanoyloxy)butanoate; (S)-2-Acetolactate; 1-Butanol; Poly-beta-hydroxybutyrate; 3-Butynoate; 3-Butyn-1-al; 3-Butyn-1-ol; 4-Hydroxybutyryl-CoA; Methyl acetate; meso-2,3-Butanediol; Propane; Butane

This pathway is Butanoate metabolism - Sphingomonas taxi.
KEGG pathway stax00650
Class: Metabolism > Carbohydrate metabolism

[Related pathways]
Glycolysis / Gluconeogenesis; Citrate cycle (TCA cycle); Alanine, aspartate and glutamate metabolism; Arginine and proline metabolism; Pyruvate metabolism; Vitamin B6 metabolism
